A KEGG organism pathway
Organism: Rhodoferax saidenbachensis (Prokaryotes > Bacteria > Betaproteobacteria > Rhodoferax)
Projected from a reference pathway through KEGG orthologs, so not all of it need apply to this organism.
Only part of this genome's gene assignments is listed here.

Reactions:
L-Asparaginyl-tRNA(Asn) => L-Aspartyl-tRNA(Asn). L-Asparaginyl-tRNA(Asn) + L-Glutamate + Orthophosphate + ADP <=> L-Aspartyl-tRNA(Asn) + L-Glutamine + ATP + H2O (R04212, EC 6.3.5.6). Catalysed by aspartyl-tRNA(Asn)/glutamyl-tRNA(Gln) amidotransferase subunit B: RS694_01330.
L-Glutamine => Glutaminyl-tRNA. ATP + L-Glutamine + tRNA(Gln) <=> AMP + Diphosphate + Glutaminyl-tRNA (R03652, EC 6.1.1.18). Catalysed by glutaminyl-tRNA synthetase: RS694_14320.
Glutaminyl-tRNA => L-Glutamyl-tRNA(Gln). Glutaminyl-tRNA + L-Glutamate + Orthophosphate + ADP <=> L-Glutamyl-tRNA(Gln) + L-Glutamine + ATP + H2O (R03905, EC 6.3.5.7). Catalysed by aspartyl-tRNA(Asn)/glutamyl-tRNA(Gln) amidotransferase subunit B: RS694_01330.
L-Methionine => L-Methionyl-tRNA. ATP + L-Methionine + tRNA(Met) <=> AMP + Diphosphate + L-Methionyl-tRNA (R03659, EC 6.1.1.10). Catalysed by methionyl-tRNA synthetase: RS694_15670.
L-Aspartate => L-Aspartyl-tRNA(Asp). tRNA(Asp) + L-Aspartate + ATP <=> L-Aspartyl-tRNA(Asp) + Diphosphate + AMP (R05577, EC 6.1.1.12). Catalysed by aspartyl-tRNA synthetase: RS694_15840.

Other genes on the map:
RS694_08140: tRNA-Cys [K14222]

This pathway is Aminoacyl-tRNA biosynthesis - Rhodoferax saidenbachensis.
KEGG pathway rsb00970
Class: Genetic Information Processing > Translation
